Organism: Winogradskyella epiphytica. Proteins placed by automatic annotation (unreviewed entries).

Sub-pathway: (S)-tetrahydrodipicolinate from L-aspartate
Step 1 of 4: aspartate kinase (EC 2.7.2.4). Genes: DFQ11_101914 (A0A2V4XN37)
  L-aspartate + ATP = 4-phospho-L-aspartate + ADP [RHEA:23776]
Step 1 of 4: aspartate kinase (EC 2.7.2.4); homoserine dehydrogenase (EC 1.1.1.3). Genes: DFQ11_102365 (A0A2V4Y052)
  L-aspartate + ATP = 4-phospho-L-aspartate + ADP [RHEA:23776]
  L-homoserine + NADP(+) = L-aspartate 4-semialdehyde + NADPH + H(+) [RHEA:15761]
  L-homoserine + NAD(+) = L-aspartate 4-semialdehyde + NADH + H(+) [RHEA:15757]
Step 2 of 4: aspartate-semialdehyde dehydrogenase (EC 1.2.1.11). Genes: asd (DFQ11_101802, A0A2V4X115)
  L-aspartate 4-semialdehyde + phosphate + NADP(+) = 4-phospho-L-aspartate + NADPH + H(+) [RHEA:24284]
Step 3 of 4: 4-hydroxy-tetrahydrodipicolinate synthase (EC 4.3.3.7). Genes: dapA (DFQ11_10233, A0A2V4WW59)
  L-aspartate 4-semialdehyde + pyruvate = (2S,4S)-4-hydroxy-2,3,4,5-tetrahydrodipicolinate + H2O + H(+) [RHEA:34171]
Step 4 of 4: 4-hydroxy-tetrahydrodipicolinate reductase (EC 1.17.1.8). Genes: dapB (DFQ11_102669, A0A2V4Y104)
  (S)-2,3,4,5-tetrahydrodipicolinate + NADP(+) + H2O = (2S,4S)-4-hydroxy-2,3,4,5-tetrahydrodipicolinate + NADPH + H(+) [RHEA:35331]
  (S)-2,3,4,5-tetrahydrodipicolinate + NAD(+) + H2O = (2S,4S)-4-hydroxy-2,3,4,5-tetrahydrodipicolinate + NADH + H(+) [RHEA:35323]

Sub-pathway: DL-2,6-diaminopimelate from LL-2,6-diaminopimelate
Step 1 of 1: diaminopimelate epimerase (EC 5.1.1.7). Genes: dapF (DFQ11_10211, A0A2V4XZ57)
  (2S,6S)-2,6-diaminopimelate = meso-2,6-diaminopimelate [RHEA:15393]

Sub-pathway: L-lysine from DL-2,6-diaminopimelate
Step 1 of 1: diaminopimelate decarboxylase (EC 4.1.1.20). Genes: lysA (DFQ11_10372, A0A2V4WWB5)
  meso-2,6-diaminopimelate + H(+) = L-lysine + CO2 [RHEA:15101]

Pathway: L-lysine biosynthesis via DAP pathway (amino-acid biosynthesis) in Winogradskyella epiphytica.
